One subsystem of EMBL GEMs Saccharomonospora cyanea NA 134, a genome-scale metabolic model of Saccharomonospora cyanea NA 134: 4 reactions and 3 genes.
The model file names no subsystems; reactions are grouped by the subsystem or pathway that their identifiers have in BiGG, VMH, KEGG or MetaCyc, so a group may be only a fragment of its pathway.

- Reduced FMN + O2 + Taurine => Aminoacetaldehyde + FMN + H+ + H2O + Sulfite in the cytosol. FMNH2 dependent monooxygenase, encoded by WP_005457022.1.
- H2O + Bimane conjugated mycothiol (mtb) => 1D-myo-inositol 2-deoxy-D-glucopyranoside + Acetyl-cystine-bimane in the cytosol. MSHAMID, encoded by WP_043536750.1.
- Acetyl-CoA + Cys-1D-myo-inositol 2-deoxy-D-glucopyranoside => CoA + Mycothiol (reduced) in the cytosol. Mycothiol synthase, encoded by WP_005460290.1.
- 3 H2O + 3 NADP+ + Methanethiol <=> 4 H+ + Methanesulfonate + 3 NADPH in the cytosol. Metanesulfonate reductase  NADPH2 (EC 1.8.2.2), no gene assigned.

Genes: WP_005457022.1, WP_043536750.1, WP_005460290.1

Subsystem: Sulfur metabolism